RNA biosynthesis > RNA polymerase II-dependent transcription > transcription initiation > TFIIh basal transcription factor complex > CAK kinase module
Beta vulgaris, MapMan bin assignment (PLAZA 5.0)

Identifier: 15.3.3.5.2
Parent bin: RNA biosynthesis > RNA polymerase II-dependent transcription > transcription initiation > TFIIh basal transcription factor complex
Child terms with annotated genes: RNA biosynthesis > RNA polymerase II-dependent transcription > transcription initiation > TFIIh basal transcription factor complex > CAK kinase module > cyclin-dependent kinase component (1); RNA biosynthesis > RNA polymerase II-dependent transcription > transcription initiation > TFIIh basal transcription factor complex > CAK kinase module > scaffolding component TFB3 (1)

RNA biosynthesis > RNA polymerase II-dependent transcription > transcription initiation > TFIIh basal transcription factor complex > CAK kinase module > cyclin-dependent kinase component (1):
EL10Ac5g11508

RNA biosynthesis > RNA polymerase II-dependent transcription > transcription initiation > TFIIh basal transcription factor complex > CAK kinase module > scaffolding component TFB3 (1):
EL10Ac8g18914
